Aminobenzoate degradation - Frondihabitans sucicola
KEGG pathway fsb00627
Organism: Frondihabitans sucicola (Prokaryotes > Bacteria > Actinomycetota > Frondihabitans)
Derived from the reference map by orthology, which does not show that the pathway is active here.
Class: Metabolism > Xenobiotics biodegradation and metabolism

[Reactions]
- Benzoyl phosphate => Benzoate. Benzoyl phosphate + H2O <=> Benzoate + Orthophosphate (R01421, EC 3.6.1.7). Catalysed by acylphosphatase: GCM10025867_40730.
- Thiobenzamide => Thiobenzamide S-oxide. Thiobenzamide + Oxygen + NADPH + H+ <=> Thiobenzamide S-oxide + NADP+ + H2O (R07836, EC 1.14.13.-). Catalysed by monooxygenase: GCM10025867_11500, GCM10025867_44570.
- Thiobenzamide S-oxide => Thiobenzamide S,S-dioxide. Thiobenzamide S-oxide + NADPH + H+ + Oxygen <=> Thiobenzamide S,S-dioxide + NADP+ + H2O (R07837, EC 1.14.13.-). Catalysed by monooxygenase: GCM10025867_11500, GCM10025867_44570.
- Benzamide => Benzoate. Benzamide + H2O <=> Benzoate + Ammonia (R05590, EC 3.5.1.4). Catalysed by amidase: GCM10025867_33280.
